L-phenylalanine degradation in Primorskyibacter flagellatus

Class: Amino-acid degradation. Proteins placed by automatic annotation (unreviewed entries).

Other members. Genes: SAMN06295998_1077 (A0A1W2CAH4)
